# RNA processing > pre-mRNA splicing > spliceosome-associated non-snRNP factor activities > splicing factor (SR30/34)

Organism: Helianthus annuus
Source: MapMan bin assignment (PLAZA 5.0)

Genes assigned to this bin (11):
- HanXRQChr01g0026641
- HanXRQChr02g0042501
- HanXRQChr04g0100781
- HanXRQChr06g0163811
- HanXRQChr09g0250731
- HanXRQChr10g0299291
- HanXRQChr10g0299301
- HanXRQChr12g0353981
- HanXRQChr12g0382721
- HanXRQChr15g0485371
- HanXRQChr16g0519221

Identifier: 16.2.6.1
Parent bin: RNA processing > pre-mRNA splicing > spliceosome-associated non-snRNP factor activities
